tRNA modification in Stella humosa ATCC 43930

Genome GCF_006738645.1 (Alphaproteobacteria); 36 of 67 orthologous groups present.

- DusA, tRNA-dihydrouridine synthase (COG0042; EC 1.3.1.91): STVA_RS12770 (WP_123688315.1, 328 aa)
  (1) 5,6-dihydrouridine(20) in tRNA + NADP(+) = uridine(20) in tRNA + NADPH + H(+). (2) 5,6-dihydrouridine(20) in tRNA + NAD(+) = uridine(20) in tRNA + NADH + H(+)
- MiaA, tRNA A37 N6-isopentenylltransferase MiaA (COG0324; EC 2.5.1.75): STVA_RS15465 (WP_123694795.1, 327 aa)
  adenosine(37) in tRNA + dimethylallyl diphosphate = N(6)-dimethylallyladenosine(37) in tRNA + diphosphate
- MiaB, tRNA A37 methylthiotransferase MiaB (COG0621; EC 2.8.4.3): STVA_RS26115 (WP_170216511.1, 472 aa), STVA_RS26995 (WP_123690244.1, 418 aa)
  N(6)-dimethylallyladenosine(37) in tRNA + (sulfur carrier)-SH + AH2 + 2 S-adenosyl-L-methionine = 2-methylsulfanyl-N(6)-dimethylallyladenosine(37) in tRNA + (sulfur carrier)-H + 5'-deoxyadenosine + L-methionine + A + S-adenosyl-L-homocysteine + 2 H(+)
- TsaB, tRNA A37 threonylcarbamoyladenosine modification protein TsaB (COG1214): STVA_RS26140 (WP_123690552.1, 224 aa)
- TsaC, tRNA A37 threonylcarbamoyladenosine synthetase subunit TsaC/SUA5/YrdC (COG0009; EC 2.7.7.87): STVA_RS03305 (WP_123694235.1, 335 aa)
  L-threonine + hydrogencarbonate + ATP = L-threonylcarbamoyladenylate + diphosphate + H2O
- TsaD, tRNA A37 threonylcarbamoyltransferase TsaD (COG0533; EC 2.3.1.234): STVA_RS25040 (WP_123690923.1, 362 aa)
  L-threonylcarbamoyladenylate + adenosine(37) in tRNA = N(6)-L-threonylcarbamoyladenosine(37) in tRNA + AMP + H(+)
- TsaE, tRNA A37 threonylcarbamoyladenosine biosynthesis protein TsaE (COG0802): STVA_RS00305 (WP_142235602.1, 145 aa)
- TrmB, tRNA G46 N7-methylase TrmB (COG0220; EC 2.1.1.33): STVA_RS22250 (WP_142235858.1, 238 aa), STVA_RS23100 (WP_123692505.1, 477 aa)
  guanosine(46) in tRNA + S-adenosyl-L-methionine = N(7)-methylguanosine(46) in tRNA + S-adenosyl-L-homocysteine
- TrmD, tRNA G37 N-methylase TrmD (COG0336; EC 2.1.1.228): STVA_RS24445 (WP_123691123.1, 243 aa)
  guanosine(37) in tRNA + S-adenosyl-L-methionine = N(1)-methylguanosine(37) in tRNA + S-adenosyl-L-homocysteine + H(+)
- MnmA, tRNA U34 2-thiouridine synthase MnmA/TrmU, contains the PP-loop ATPase domain (COG0482; EC 2.8.1.13): STVA_RS10440 (WP_123687902.1, 372 aa)
  S-sulfanyl-L-cysteinyl-[protein] + uridine(34) in tRNA + AH2 + ATP = 2-thiouridine(34) in tRNA + L-cysteinyl-[protein] + A + AMP + diphosphate + H(+)
- MnmE, tRNA U34 5-carboxymethylaminomethyl modifying GTPase MnmE/TrmE (COG0486): STVA_RS26380 (WP_123690463.1, 441 aa)
- MnmG, tRNA U34 5-carboxymethylaminomethyl modifying enzyme MnmG/GidA (COG0445): STVA_RS26385 (WP_123690461.1, 624 aa)
- PcnB, tRNA nucleotidyltransferase/poly(A) polymerase (COG0617; EC 2.7.7.72): STVA_RS01935 (WP_179955432.1, 418 aa)
  a tRNA precursor + 2 CTP + ATP = a tRNA with a 3' CCA end + 3 diphosphate
- QueA, S-adenosylmethionine:tRNA-ribosyltransferase-isomerase (queuine synthetase) (COG0809; EC 2.4.99.17): STVA_RS11880 (WP_123688160.1, 351 aa)
  7-aminomethyl-7-carbaguanosine(34) in tRNA + S-adenosyl-L-methionine = epoxyqueuosine(34) in tRNA + adenine + L-methionine + 2 H(+)
- QueC, 7-cyano-7-deazaguanine synthase (queuosine biosynthesis) (COG0603; EC 6.3.4.20): STVA_RS24020 (WP_179955420.1, 248 aa)
  7-carboxy-7-carbaguanine + NH4(+) + 2 ATP = 7-cyano-7-carbaguanine + 2 AMP + 2 diphosphate + 2 H(+)
- QueD, 6-pyruvoyl-tetrahydropterin synthase (COG0720; EC 4.1.2.50): STVA_RS00875 (WP_123689978.1, 193 aa), STVA_RS17630 (WP_123693657.1, 137 aa)
  7,8-dihydroneopterin 3'-triphosphate + H2O = 6-carboxy-5,6,7,8-tetrahydropterin + triphosphate + acetaldehyde + 2 H(+)
- QueE, 7-carboxy-7-deazaguanine synthase NrdG/QueE (COG0602; EC:4.3.99.3): STVA_RS02585 (WP_123694490.1, 211 aa)
  6-carboxy-5,6,7,8-tetrahydropterin + H(+) = 7-carboxy-7-carbaguanine + NH4(+)
- QueFC, NADPH-dependent 7-cyano-7-deazaguanine reductase QueF, C-terminal domain (COG0780; EC 1.7.1.13): STVA_RS28120 (WP_123688162.1, 150 aa)
  7-aminomethyl-7-carbaguanine + 2 NADP(+) = 7-cyano-7-carbaguanine + 2 NADPH + 3 H(+)
- QueG, Epoxyqueuosine reductase QueG (queuosine biosynthesis) (COG1600; EC 1.17.99.6): STVA_RS11895 (WP_123688791.1, 349 aa)
  epoxyqueuosine(34) in tRNA + AH2 = queuosine(34) in tRNA + A + H2O
- SpoU, tRNA G18 (ribose-2'-O)-methylase SpoU (COG0566; EC 2.1.1.34): STVA_RS04130 (WP_142235647.1, 236 aa)
  guanosine(18) in tRNA + S-adenosyl-L-methionine = 2'-O-methylguanosine(18) in tRNA + S-adenosyl-L-homocysteine + H(+)
- TadA, tRNA(Arg) A34 adenosine deaminase TadA (COG0590; EC 3.5.4.33): STVA_RS26720 (WP_123690342.1, 145 aa)
  adenosine(34) in tRNA + H2O + H(+) = inosine(34) in tRNA + NH4(+)
- RluF, tRNA(Tyr)-35 pseudouridylate synthase RluF (COG1187): STVA_RS26750 (WP_123690332.1, 282 aa)
- Tgt, Queuine/archaeosine tRNA-ribosyltransferase (COG0343; EC 2.4.2.29): STVA_RS11885 (WP_123688161.1, 383 aa)
  7-aminomethyl-7-carbaguanine + guanosine(34) in tRNA = 7-aminomethyl-7-carbaguanosine(34) in tRNA + guanine
- TilS, tRNA(Ile)-lysidine synthase TilS/MesJ or tRNA-C32 2-thiocytidine synthase TtcA (COG0037; EC 6.3.4.19;EC 2.8.1.-): STVA_RS24580 (WP_142235876.1, 441 aa)
  cytidine(34) in tRNA(Ile2) + L-lysine + ATP = lysidine(34) in tRNA(Ile2) + AMP + diphosphate + H(+)
- Trm4, tRNA-C34 or C48 C5-methylase Trm4/Trm9 (COG0144; EC:2.1.1.229;EC 2.1.1.-): STVA_RS09240 (WP_123688931.1, 436 aa), STVA_RS19700 (WP_123695787.1, 438 aa)
  5-(carboxymethyl)uridine(34) in tRNA + S-adenosyl-L-methionine = 5-(2-methoxy-2-oxoethyl)uridine(34) in tRNA + S-adenosyl-L-homocysteine
- Trm7, tRNA-C32/G34 (ribose-2'-O)-methylase Trm7 (COG0293; EC 2.1.1.205): STVA_RS09230 (WP_123688933.1, 242 aa)
  cytidine(32)/guanosine(34) in tRNA + 2 S-adenosyl-L-methionine = 2'-O-methylcytidine(32)/2'-O-methylguanosine(34) in tRNA + 2 S-adenosyl-L-homocysteine + 2 H(+)
- TrmA, tRNA/tmRNA/rRNA uracil-C5-methylase, TrmA/RlmC/RlmD family (COG2265; EC 2.1.1.35;EC 2.1.1.189;EC 2.1.1.190): STVA_RS02175 (WP_123694635.1, 423 aa)
  uridine(54) in tRNA + S-adenosyl-L-methionine = 5-methyluridine(54) in tRNA + S-adenosyl-L-homocysteine + H(+); uridine(747) in 23S rRNA + S-adenosyl-L-methionine = 5-methyluridine(747) in 23S rRNA + S-adenosyl-L-homocysteine + H(+); uridine(1939) in 23S rRNA + S-adenosyl-L-methionine = 5-methyluridine(1939) in 23S rRNA + S-adenosyl-L-homocysteine + H(+)
- TrmFO, Folate-dependent tRNA-U54 methylase TrmFO/GidA (COG1206; EC 2.1.1.74): STVA_RS07635 (WP_123689209.1, 456 aa)
  (1) uridine(54) in tRNA + (6R)-5,10-methylene-5,6,7,8-tetrahydrofolate + NADH + H(+) = 5-methyluridine(54) in tRNA + (6S)-5,6,7,8-tetrahydrofolate + NAD(+). (2) uridine(54) in tRNA + (6R)-5,10-methylene-5,6,7,8-tetrahydrofolate + NADPH + H(+) = 5-methyluridine(54) in tRNA + (6S)-5,6,7,8-tetrahydrofolate + NADP(+)
- CmoB, tRNA-U34 carboxymethyltransferase CmoB (COG0500; EC 2.5.1.-): STVA_RS06455 (WP_245978321.1, 242 aa), STVA_RS26495 (WP_123690421.1, 387 aa)
- CmoM, tRNA-U34 5-carboxymethoxyuridine methylase CmoM (COG2227; EC:2.1.1.-): STVA_RS02025 (WP_123695575.1, 255 aa), STVA_RS04120 (WP_123687746.1, 426 aa), STVA_RS04515 (WP_123689764.1, 262 aa), STVA_RS05465 (WP_197735794.1, 207 aa), STVA_RS05580 (WP_142235671.1, 405 aa), STVA_RS06370 (WP_123689432.1, 228 aa), STVA_RS06640 (WP_245978320.1, 235 aa), STVA_RS14185 (WP_245978208.1, 238 aa), STVA_RS15400 (WP_123694769.1, 244 aa), STVA_RS18525 (WP_123693334.1, 279 aa)
- TapT, tRNA-U47 aminocarboxypropyltransferase TapT (COG1187; EC:2.5.1.25): STVA_RS26750 (WP_123690332.1, 282 aa)
  a uridine in tRNA + S-adenosyl-L-methionine = a 3-[(3S)-3-amino-3-carboxypropyl]uridine in tRNA + S-methyl-5'-thioadenosine + H(+)
- TrmL, tRNA(Leu) C34 or U34 (ribose-2'-O)-methylase TrmL, contains SPOUT domain (COG0219; EC 2.1.1.207): STVA_RS02880 (WP_197735774.1, 159 aa)
  (1) cytidine(34) in tRNA + S-adenosyl-L-methionine = 2'-O-methylcytidine(34) in tRNA + S-adenosyl-L-homocysteine + H(+). (2) 5-carboxymethylaminomethyluridine(34) in tRNA(Leu) + S-adenosyl-L-methionine = 5-carboxymethylaminomethyl-2'-O-methyluridine(34) in tRNA(Leu) + S-adenosyl-L-homocysteine + H(+)
- TrmN6, tRNA1(Val) A37 N6-methylase TrmN6 (COG4123; EC 2.1.1.223): STVA_RS08410 (WP_123689076.1, 257 aa)
  adenosine(37) in tRNA1(Val) + S-adenosyl-L-methionine = N(6)-methyladenosine(37) in tRNA1(Val) + S-adenosyl-L-homocysteine + H(+)
- TrmR, tRNA 5-hydroxyU34 O-methylase TrmR/YrrM (COG4122; EC 2.1.1.-): STVA_RS04045 (WP_123693977.1, 261 aa), STVA_RS14995 (WP_170216354.1, 348 aa), STVA_RS17230 (WP_123693806.1, 221 aa)
- TruA, tRNA-U38,U39,U40 pseudouridine synthase TruA (COG0101; EC 5.4.99.12): STVA_RS22075 (WP_123692153.1, 257 aa)
  uridine(38/39/40) in tRNA = pseudouridine(38/39/40) in tRNA
- TruB, tRNA-U55 pseudouridine synthase TruB (COG0130; EC 5.4.99.25): STVA_RS22220 (WP_123692201.1, 326 aa)
  uridine(55) in tRNA = pseudouridine(55) in tRNA
Not found in this genome: MiaE (COG4445), TcdA (COG1179), Bud32 (COG3642), Pcc1 (COG2892), Trm11 (COG1041), MnmC (COG4121), CCA1 (COG1746), Cgi121 (COG1617), Gcd14 (COG2519), Pus10 (COG1258), SEN2 (COG1676), SelU (COG2603), Tan1 (COG1818), Thg1 (COG4021), TiaS (COG1571), TmcA (COG1444), TmcAL (COG1323), Trl1 (COG5324), Trm5 (COG2520), TrmJ (COG0565), Dcm (COG0270), TrmK (COG2384), TrmO (COG1720), TrmY (COG1901), Trm1 (COG1867), Trm10 (COG2419), Trm14 (COG0116), TruD (COG0585), Tyw1 (COG0731), Tyw3 (COG1590),  (COG2117)
